A KEGG organism pathway
Organism: Teichococcus cervicalis (Prokaryotes > Bacteria > Alphaproteobacteria > Roseomonas)
Derived from the reference map by orthology, which does not show that the pathway is active here.

Reaction sequence 1 (genes listed for only part of it)
(1) 5-Phospho-alpha-D-ribose 1-diphosphate <=> 1-(5-Phospho-D-ribosyl)-ATP. 1-(5-Phospho-D-ribosyl)-ATP + Diphosphate <=> ATP + 5-Phospho-alpha-D-ribose 1-diphosphate (R01071, EC 2.4.2.17). Catalysed by ATP phosphoribosyltransferase: hisG (PFY06_06145); ATP phosphoribosyltransferase regulatory subunit: PFY06_12865.
(2) 1-(5-Phospho-D-ribosyl)-ATP => Phosphoribosyl-AMP. Reaction R04035. No gene is listed for this step.
(3) Phosphoribosyl-AMP => 5-(5-Phospho-D-ribosylaminoformimino)-1-(5-phosphoribosyl)-imidazole-4-carboxamide. Phosphoribosyl-AMP + H2O <=> 5-(5-Phospho-D-ribosylaminoformimino)-1-(5-phosphoribosyl)-imidazole-4-carboxamide (R04037, EC 3.5.4.19). Catalysed by phosphoribosyl-AMP cyclohydrolase: hisI (PFY06_13180).
(4) 5-(5-Phospho-D-ribosylaminoformimino)-1-(5-phosphoribosyl)-imidazole-4-carboxamide <=> N-(5'-Phospho-D-1'-ribulosylformimino)-5-amino-1-(5''-phospho-D-ribosyl)-4-imidazolecarboxamide (R04640, EC 5.3.1.16). Catalysed by phosphoribosylformimino-5-aminoimidazole carboxamide ribotide isomerase: hisA (PFY06_01360).
(5) N-(5'-Phospho-D-1'-ribulosylformimino)-5-amino-1-(5''-phospho-D-ribosyl)-4-imidazolecarboxamide => D-erythro-1-(Imidazol-4-yl)glycerol 3-phosphate. N-(5'-Phospho-D-1'-ribulosylformimino)-5-amino-1-(5''-phospho-D-ribosyl)-4-imidazolecarboxamide + L-Glutamine <=> D-erythro-1-(Imidazol-4-yl)glycerol 3-phosphate + 1-(5'-Phosphoribosyl)-5-amino-4-imidazolecarboxamide + L-Glutamate (R04558, EC 4.3.2.10). Catalysed by imidazole glycerol-phosphate synthase subunit HisF: hisF (PFY06_00165); imidazole glycerol-phosphate synthase subunit HisH: hisH (PFY06_01370).
(6) D-erythro-1-(Imidazol-4-yl)glycerol 3-phosphate => 3-(Imidazol-4-yl)-2-oxopropyl phosphate. D-erythro-1-(Imidazol-4-yl)glycerol 3-phosphate <=> 3-(Imidazol-4-yl)-2-oxopropyl phosphate + H2O (R03457, EC 4.2.1.19). Catalysed by imidazoleglycerol-phosphate dehydratase: hisB (PFY06_01380).
(7) 3-(Imidazol-4-yl)-2-oxopropyl phosphate <=> L-Histidinol phosphate. L-Histidinol phosphate + 2-Oxoglutarate <=> 3-(Imidazol-4-yl)-2-oxopropyl phosphate + L-Glutamate (R03243, EC 2.6.1.9). Catalysed by histidinol-phosphate aminotransferase: hisC (PFY06_15670).
(8) L-Histidinol phosphate => L-Histidinol. L-Histidinol phosphate + H2O <=> L-Histidinol + Orthophosphate (R03013, EC 3.1.3.15). Catalysed by histidinol-phosphatase: hisN (PFY06_00925).
(9) L-Histidinol => L-Histidinal. L-Histidinol + NAD+ <=> L-Histidinal + NADH + H+ (R03012, EC 1.1.1.23). Catalysed by histidinol dehydrogenase: hisD (PFY06_06140).
(10) L-Histidinal => L-Histidine. L-Histidinal + H2O + NAD+ <=> L-Histidine + NADH + H+ (R01163, EC 1.1.1.23). Catalysed by histidinol dehydrogenase: hisD.

Reaction sequence 2 (genes listed for only part of it)
(1) L-Histidine => Urocanate. L-Histidine <=> Urocanate + Ammonia (R01168, EC 4.3.1.3). Catalysed by histidine ammonia-lyase: hutH (PFY06_09185).
(2) Urocanate => 4-Imidazolone-5-propanoate. 4-Imidazolone-5-propanoate <=> Urocanate + H2O (R02914, EC 4.2.1.49). Catalysed by urocanate hydratase: PFY06_09190.
(3) 4-Imidazolone-5-propanoate => N-Formimino-L-glutamate. 4-Imidazolone-5-propanoate + H2O <=> N-Formimino-L-glutamate (R02288, EC 3.5.2.7). Catalysed by imidazolonepropionase: hutI (PFY06_09180).
(4) N-Formimino-L-glutamate => N-Formyl-L-glutamate. N-Formimino-L-glutamate + H2O <=> N-Formyl-L-glutamate + Ammonia (R02286, EC 3.5.3.13). Catalysed by formimidoylglutamate deiminase: PFY06_09200.
(5) N-Formyl-L-glutamate => L-Glutamate. Reaction R00525. No gene is listed for this step.

Further reactions
* L-Histidine => Hercynine. L-Histidine + 3 S-Adenosyl-L-methionine + H+ <=> Hercynine + 3 S-Adenosyl-L-homocysteine (R01169, EC 2.1.1.44). Catalysed by L-histidine Nalpha-methyltransferase: egtD (PFY06_11910).
* Imidazole-4-acetaldehyde => Imidazole-4-acetate. Imidazole-4-acetaldehyde + NAD+ + H2O <=> Imidazole-4-acetate + NADH + H+ (R04065, EC 1.2.1.3). Catalysed by aldehyde dehydrogenase (NAD+): PFY06_06960, PFY06_12025, PFY06_21380.

This pathway is Histidine metabolism - Teichococcus cervicalis.
KEGG pathway rcv00340
Class: Metabolism > Amino acid metabolism
